MapMan bin: Multi-process regulation > phosphatidylinositol and inositol phosphate system > degradation > myo-inositol-1-phosphate phosphatase
Species: Hordeum vulgare
Database: MapMan bin assignment (PLAZA 5.0)
Identifier: 27.5.2.1
Parent bin: Multi-process regulation > phosphatidylinositol and inositol phosphate system > degradation

Genes assigned to this bin (1):
- Horvu_MOREX_4H01G212700
